IMP biosynthesis via de novo pathway in Gulosibacter macacae

Class: Purine metabolism. Proteins placed by automatic annotation (unreviewed entries).

Sub-pathway: IMP from 5-formamido-1-(5-phospho-D-ribosyl)imidazole-4-carboxamide
Step 1 of 1: IMP cyclohydrolase (EC 3.5.4.10); phosphoribosylaminoimidazolecarboxamide formyltransferase (EC 2.1.2.3). Genes: purH (EG850_04380, A0A3P3W3Y7)
  IMP + H2O = 5-formamido-1-(5-phospho-D-ribosyl)imidazole-4-carboxamide [RHEA:18445]
  (6R)-10-formyltetrahydrofolate + 5-amino-1-(5-phospho-beta-D-ribosyl)imidazole-4-carboxamide = 5-formamido-1-(5-phospho-D-ribosyl)imidazole-4-carboxamide + (6S)-5,6,7,8-tetrahydrofolate [RHEA:22192]

Sub-pathway: N(1)-(5-phospho-D-ribosyl)glycinamide from 5-phospho-alpha-D-ribose 1-diphosphate
Step 1 of 2: amidophosphoribosyltransferase (EC 2.4.2.14). Genes: purF (EG850_06460, A0A3P3W036)
  5-phospho-beta-D-ribosylamine + L-glutamate + diphosphate = 5-phospho-alpha-D-ribose 1-diphosphate + L-glutamine + H2O [RHEA:14905]

Sub-pathway: N(2)-formyl-N(1)-(5-phospho-D-ribosyl)glycinamide from N(1)-(5-phospho-D-ribosyl)glycinamide (10-formyl THF route)
Step 1 of 1: phosphoribosylglycinamide formyltransferase 1 (EC 2.1.2.2). Genes: purN (EG850_04385, A0A3P3VYH9)
  N(1)-(5-phospho-beta-D-ribosyl)glycinamide + (6R)-10-formyltetrahydrofolate = N(2)-formyl-N(1)-(5-phospho-beta-D-ribosyl)glycinamide + (6S)-5,6,7,8-tetrahydrofolate + H(+) [RHEA:15053]

Sub-pathway: 5-amino-1-(5-phospho-D-ribosyl)imidazole from N(2)-formyl-N(1)-(5-phospho-D-ribosyl)glycinamide
Step 1 of 2: phosphoribosylformylglycinamidine synthase (EC 6.3.5.3). Genes: purL (EG850_06400, A0A3P3VXF0)
  N(2)-formyl-N(1)-(5-phospho-beta-D-ribosyl)glycinamide + L-glutamine + ATP + H2O = 2-formamido-N(1)-(5-O-phospho-beta-D-ribosyl)acetamidine + L-glutamate + ADP + phosphate + H(+) [RHEA:17129]
Step 1 of 2: phosphoribosylformylglycinamidine synthase (EC 6.3.5.3); glutaminase (EC 3.5.1.2). Genes: purQ (EG850_06425, A0A3P3VW55)
  N(2)-formyl-N(1)-(5-phospho-beta-D-ribosyl)glycinamide + L-glutamine + ATP + H2O = 2-formamido-N(1)-(5-O-phospho-beta-D-ribosyl)acetamidine + L-glutamate + ADP + phosphate + H(+) [RHEA:17129]
  L-glutamine + H2O = L-glutamate + NH4(+) [RHEA:15889]
Step 2 of 2: phosphoribosylformylglycinamidine cyclo-ligase (EC 6.3.3.1). Genes: purM (EG850_06470, A0A3P3VW59)
  2-formamido-N(1)-(5-O-phospho-beta-D-ribosyl)acetamidine + ATP = 5-amino-1-(5-phospho-beta-D-ribosyl)imidazole + ADP + phosphate + H(+) [RHEA:23032]

Sub-pathway: 5-amino-1-(5-phospho-D-ribosyl)imidazole-4-carboxylate from 5-amino-1-(5-phospho-D-ribosyl)imidazole (N5-CAIR route)
Step 1 of 2: 5-(carboxyamino)imidazole ribonucleotide synthase (EC 6.3.4.18). Genes: purK (EG850_07165, A0A3P3VWH5)
  5-amino-1-(5-phospho-beta-D-ribosyl)imidazole + hydrogencarbonate + ATP = 5-carboxyamino-1-(5-phospho-D-ribosyl)imidazole + ADP + phosphate + 2 H(+) [RHEA:19317]
Step 2 of 2: 5-(carboxyamino)imidazole ribonucleotide mutase (EC 5.4.99.18). Genes: purE (EG850_07160, A0A3P3W1P3)
  5-carboxyamino-1-(5-phospho-D-ribosyl)imidazole + H(+) = 5-amino-1-(5-phospho-D-ribosyl)imidazole-4-carboxylate [RHEA:13193]

Sub-pathway: 5-amino-1-(5-phospho-D-ribosyl)imidazole-4-carboxamide from 5-amino-1-(5-phospho-D-ribosyl)imidazole-4-carboxylate
Step 1 of 2: phosphoribosylaminoimidazolesuccinocarboxamide synthase (EC 6.3.2.6); phosphoribosylamine--glycine ligase (EC 6.3.4.13). Genes: purD (EG850_06440, A0A3P3VW66)
  5-amino-1-(5-phospho-D-ribosyl)imidazole-4-carboxylate + L-aspartate + ATP = (2S)-2-[5-amino-1-(5-phospho-beta-D-ribosyl)imidazole-4-carboxamido]succinate + ADP + phosphate + 2 H(+) [RHEA:22628]
  5-phospho-beta-D-ribosylamine + glycine + ATP = N(1)-(5-phospho-beta-D-ribosyl)glycinamide + ADP + phosphate + H(+) [RHEA:17453]

Sub-pathway: formate from 10-formyl-5,6,7,8-tetrahydrofolate
Step 1 of 1: formyltetrahydrofolate deformylase (EC 3.5.1.10). Genes: purU (EG850_04305, A0A3P3W495)
  (6R)-10-formyltetrahydrofolate + H2O = (6S)-5,6,7,8-tetrahydrofolate + formate + H(+) [RHEA:19833]
